# Solute transport > carrier-mediated transport > MFS superfamily > SP family > monosaccharide transporter (AZT)

Organism: Cardamine hirsuta
Source: MapMan bin assignment (PLAZA 5.0)

Genes assigned to this bin (3):
- CARHR243630
- CARHR021270
- CARHR161070

Identifier: 24.2.2.1.4
Parent bin: Solute transport > carrier-mediated transport > MFS superfamily > SP family
